Pathway: Glycerophospholipid metabolism - Neokomagataea tanensis
KEGG pathway ntn00564
Organism: Neokomagataea tanensis (Prokaryotes > Bacteria > Alphaproteobacteria > Neokomagataea)
Genes are placed on KEGG's reference pathway by orthology. The organism may not use every step.
Class: Metabolism > Lipid metabolism

[Phosphatidylcholine (PC) biosynthesis, PE => PC (module M00091, complete in this genome)]
1. Phosphatidylethanolamine => Phosphatidyl-N-methylethanolamine. S-Adenosyl-L-methionine + Phosphatidylethanolamine <=> S-Adenosyl-L-homocysteine + Phosphatidyl-N-methylethanolamine (R02056, EC 2.1.1.17). Catalysed by phosphatidylethanolamine/phosphatidyl-N-methylethanolamine N-methyltransferase: D5366_07885.
2. Phosphatidyl-N-methylethanolamine => Phosphatidyl-N-dimethylethanolamine. S-Adenosyl-L-methionine + Phosphatidyl-N-methylethanolamine <=> S-Adenosyl-L-homocysteine + Phosphatidyl-N-dimethylethanolamine (R03424, EC 2.1.1.71). Catalysed by phosphatidylethanolamine/phosphatidyl-N-methylethanolamine N-methyltransferase: D5366_07885.
3. Phosphatidyl-N-dimethylethanolamine => Phosphatidylcholine. S-Adenosyl-L-methionine + Phosphatidyl-N-dimethylethanolamine <=> S-Adenosyl-L-homocysteine + Phosphatidylcholine (R01320, EC 2.1.1.71). Catalysed by phosphatidylethanolamine/phosphatidyl-N-methylethanolamine N-methyltransferase: D5366_07885.

[Phosphatidylethanolamine (PE) biosynthesis, PA => PS => PE (module M00093, complete in this genome)]
1. Phosphatidate => CDP-diacylglycerol. CTP + Phosphatidate <=> Diphosphate + CDP-diacylglycerol (R01799, EC 2.7.7.41). Catalysed by phosphatidate cytidylyltransferase: D5366_05900.
2. CDP-diacylglycerol => Phosphatidylserine. CDP-diacylglycerol + L-Serine <=> CMP + Phosphatidylserine (R01800, EC 2.7.8.8). Catalysed by CDP-diacylglycerol---serine O-phosphatidyltransferase: D5366_01060.
3. Phosphatidylserine => Phosphatidylethanolamine. Phosphatidylserine <=> Phosphatidylethanolamine + CO2 (R02055, EC 4.1.1.65). Catalysed by phosphatidylserine decarboxylase: D5366_01055.

[Further reactions]
1,2-Diacyl-sn-glycerol => Phosphatidate. ATP + 1,2-Diacyl-sn-glycerol <=> ADP + Phosphatidate (R02240, EC 2.7.1.107). Catalysed by diacylglycerol kinase (ATP): D5366_06560.
Phosphatidylcholine => Choline phosphate + 1,2-Diacyl-sn-glycerol. Phosphatidylcholine + H2O <=> 1,2-Diacyl-sn-glycerol + Choline phosphate (R01312, EC 3.1.4.3). Catalysed by phospholipase C: D5366_08930, D5366_09620.
sn-Glycero-3-phosphocholine => sn-Glycerol 3-phosphate + Choline. sn-Glycero-3-phosphocholine + H2O <=> Choline + sn-Glycerol 3-phosphate (R01030, EC 3.1.4.46). Catalysed by glycerophosphoryl diester phosphodiesterase: D5366_09070.
sn-Glycerol 3-phosphate <=> Glycerone phosphate. sn-Glycerol 3-phosphate + NAD+ <=> Glycerone phosphate + NADH + H+ (R00842, EC 1.1.1.94). Catalysed by glycerol-3-phosphate dehydrogenase (NAD(P)+): D5366_07975.
1-Acyl-sn-glycerol 3-phosphate => Phosphatidate. Phosphatidate + CoA <=> 1-Acyl-sn-glycerol 3-phosphate + Acyl-CoA (R02241, EC 2.3.1.51). Catalysed by 1-acyl-sn-glycerol-3-phosphate acyltransferase: D5366_01015.
sn-Glycerol 3-phosphate <=> Glycerone phosphate. sn-Glycerol 3-phosphate + NADP+ <=> Glycerone phosphate + NADPH + H+ (R00844, EC 1.1.1.94). Catalysed by glycerol-3-phosphate dehydrogenase (NAD(P)+): D5366_07975.
sn-Glycerol 3-phosphate => 1-Acyl-sn-glycerol 3-phosphate. Acyl phosphate + sn-Glycerol 3-phosphate <=> 1-Acyl-sn-glycerol 3-phosphate + Orthophosphate (R12241, EC 2.3.1.275). Catalysed by acyl phosphate:glycerol-3-phosphate acyltransferase: plsY (D5366_07330).
Phosphatidylethanolamine => Ethanolamine phosphate + 1,2-Diacyl-sn-glycerol. Phosphatidylethanolamine + H2O <=> 1,2-Diacyl-sn-glycerol + Ethanolamine phosphate (R02052, EC 3.1.4.3). Catalysed by phospholipase C: D5366_08930, D5366_09620.
sn-Glycero-3-phosphoethanolamine => Ethanolamine + sn-Glycerol 3-phosphate. sn-Glycero-3-phosphoethanolamine + H2O <=> Ethanolamine + sn-Glycerol 3-phosphate (R01470, EC 3.1.4.46). Catalysed by glycerophosphoryl diester phosphodiesterase: D5366_09070.
Phosphatidylglycerol => 1,2-Diacyl-sn-glycerol + 1,2-Diacyl-sn-glycerol. Phosphatidylglycerol + H2O <=> 1,2-Diacyl-sn-glycerol + sn-Glycerol 3-phosphate (R02027, EC 3.1.4.3). Catalysed by phospholipase C: D5366_08930, D5366_09620.
CDP-diacylglycerol + Phosphatidylglycerol => Cardiolipin. Phosphatidylglycerol + CDP-diacylglycerol <=> Cardiolipin + CMP (R02030, EC 2.7.8.41). Catalysed by cardiolipin synthase (CMP-forming): pgsA (D5366_10670).
Phosphatidylglycerol => Cardiolipin. 2 Phosphatidylglycerol <=> Cardiolipin + Glycerol (R07390, EC 2.7.8.-). Catalysed by cardiolipin synthase A/B: cls (D5366_00370).

[Modules complete in this genome]
Phosphatidylcholine (PC) biosynthesis, PE => PC (M00091)
Phosphatidylethanolamine (PE) biosynthesis, PA => PS => PE (M00093)
